Transport, Inner Membrane in Mesonia phycicola DSM 21425
Subsystem of EMBL GEMs Mesonia phycicola DSM 21425, a genome-scale metabolic model of Mesonia phycicola DSM 21425. It holds 78 reactions and 21 genes.
The model file names no subsystems; reactions are grouped by the subsystem or pathway that their identifiers have in BiGG, VMH, KEGG or MetaCyc, so a group may be only a fragment of its pathway.

reaction | equation | compartment | EC | gene rule | PMID
12DGR161tipp: 1,2 diacylglycerol transport via flipping (periplasm to cytoplasm, n-C16:1) | 1,2-Diacyl-sn-glycerol (dihexadec-9-enoyl, n-C16:1) [periplasm] => 1,2-Diacyl-sn-glycerol (dihexadec-9-enoyl, n-C16:1) [cytosol] | several | - | - | -
12DGR181tipp: 1,2 diacylglycerol transport via flipping (periplasm to cytoplasm, n-C18:1) | 1,2-Diacyl-sn-glycerol (dioctadec-11-enoyl, n-C18:1) [periplasm] => 1,2-Diacyl-sn-glycerol (dioctadec-11-enoyl, n-C18:1) [cytosol] | several | - | - | -
2AGPA161tipp: 2-Acyl-sn-glycero-3-phosphatidate (n-C16:1) transporter via facilitated diffusion (periplasm) | 2-hexadec-9-enoyl-sn-glycerol 3-phosphate [periplasm] => 2-hexadec-9-enoyl-sn-glycerol 3-phosphate [cytosol] | several | - | - | -
2AGPE141tipp: 2-Acyl-sn-glycero-3-phosphoethanolamine (n-C14:1) transporter via facilitated diffusion (periplasm) | 2-Acyl-sn-glycero-3-phosphoethanolamine (n-C14:1) [periplasm] => 2-Acyl-sn-glycero-3-phosphoethanolamine (n-C14:1) [cytosol] | several | - | - | -
2AGPG120tipp: 2-Acyl-sn-glycero-3-phosphoglycerol (n-C12:0) transporter via facilitated diffusion (periplasm) | 2-Acyl-sn-glycero-3-phosphoglycerol (n-C12:0) [periplasm] => 2-Acyl-sn-glycero-3-phosphoglycerol (n-C12:0) [cytosol] | several | - | - | -
2AGPG140tipp: 2-Acyl-sn-glycero-3-phosphoglycerol (n-C14:0) transporter via facilitated diffusion (periplasm) | 2-Acyl-sn-glycero-3-phosphoglycerol (n-C14:0) [periplasm] => 2-Acyl-sn-glycero-3-phosphoglycerol (n-C14:0) [cytosol] | several | - | - | -
2AGPG141tipp: 2-Acyl-sn-glycero-3-phosphoglycerol (n-C14:1) transporter via facilitated diffusion (periplasm) | 2-Acyl-sn-glycero-3-phosphoglycerol (n-C14:1) [periplasm] => 2-Acyl-sn-glycero-3-phosphoglycerol (n-C14:1) [cytosol] | several | - | - | -
2AGPG160tipp: 2-Acyl-sn-glycero-3-phosphoglycerol (n-C16:0) transporter via facilitated diffusion (periplasm) | 2-Acyl-sn-glycero-3-phosphoglycerol (n-C16:0) [periplasm] => 2-Acyl-sn-glycero-3-phosphoglycerol (n-C16:0) [cytosol] | several | - | - | -
2AGPG180tipp: 2-Acyl-sn-glycero-3-phosphoglycerol (n-C18:0) transporter via facilitated diffusion (periplasm) | 2-Acyl-sn-glycero-3-phosphoglycerol (n-C18:0) [periplasm] => 2-Acyl-sn-glycero-3-phosphoglycerol (n-C18:0) [cytosol] | several | - | - | -
3HPPtpp: 3-hydroxypropionate transport via proton symport (periplasm) | 3-Hydroxypropanoate [cytosol] + H+ [cytosol] => 3-Hydroxypropanoate [periplasm] + H+ [periplasm] | several | - | - | -
3MBt2pp: H+/Isovalerate symport (periplasm) | H+ [periplasm] + 3-Methylbutanoic acid [periplasm] => H+ [cytosol] + 3-Methylbutanoic acid [cytosol] | several | - | WP_073147751.1 | -
3MBt4pp: Na+/Isovalerate symport (periplasm) | Sodium [periplasm] + 3-Methylbutanoic acid [periplasm] => Sodium [cytosol] + 3-Methylbutanoic acid [cytosol] | several | - | WP_073147751.1 | -
4HOXPACt2pp: 4 hydroxyphenylacetate transport in via proton symport periplasm | H+ [periplasm] + 4-Hydroxyphenylacetate [periplasm] => H+ [cytosol] + 4-Hydroxyphenylacetate [cytosol] | several | - | WP_073153027.1 | -
ACt2rpp: Acetate reversible transport via proton symport (periplasm) | Acetate [periplasm] + H+ [periplasm] <=> Acetate [cytosol] + H+ [cytosol] | several | - | WP_073147751.1 | -
ACt4pp: Na+/Acetate symport (periplasm) | Acetate [periplasm] + Sodium [periplasm] <=> Acetate [cytosol] + Sodium [cytosol] | several | - | WP_073147751.1 | -
ALAALAabcpp: D-alanyl-D-alanine (DalaDala) transport via ABC system (periplasm) | ATP [cytosol] + H2O [cytosol] + D-Alanyl-D-alanine [periplasm] => ADP [cytosol] + D-Alanyl-D-alanine [cytosol] + H+ [cytosol] + Phosphate [cytosol] | several | - | - | -
ARBt3ipp: L-arabinose transport via proton antiport (periplasm) | L-Arabinose [cytosol] + H+ [periplasm] => H+ [cytosol] + L-Arabinose [periplasm] | several | - | WP_073149406.1 | -
ASO3t4pp: Arsenite transporter via sodium antiport (periplasm) | Arsenite [cytosol] + Sodium [periplasm] => Sodium [cytosol] + Arsenite [periplasm] | several | - | WP_073152178.1 | -
ASPt2pp: L-aspartate transport in via proton symport (periplasm) | L-Aspartate [periplasm] + H+ [periplasm] => L-Aspartate [cytosol] + H+ [cytosol] | several | - | WP_073148122.1 | -
BUTt2rpp: Butyrate transport via proton symport, reversible (periplasm) | Butyrate (n-C4:0) [periplasm] + H+ [periplasm] <=> Butyrate (n-C4:0) [cytosol] + H+ [cytosol] | several | - | WP_073147751.1 | -
BUTt4pp: Butyrate transport via sodium symport (periplasm) | Butyrate (n-C4:0) [periplasm] + Sodium [periplasm] => Butyrate (n-C4:0) [cytosol] + Sodium [cytosol] | several | - | WP_073147751.1 | -
CATECHOLtpp: Catechol transport via diffusion   periplasm | Catechol [periplasm] <=> Catechol [cytosol] | several | - | - | -
CO2tpp: CO2 transporter via diffusion (periplasm) | CO2 [periplasm] <=> CO2 [cytosol] | several | - | none (spontaneous) | -
CPGNabcpp: Coprogen transport via ABC system (periplasm) | ATP [cytosol] + H2O [cytosol] + Coprogen [periplasm] => ADP [cytosol] + Coprogen [cytosol] + H+ [cytosol] + Phosphate [cytosol] | several | - | - | -
ETOHtrpp: Ethanol reversible transport via diffusion (periplasm) | Ethanol [periplasm] <=> Ethanol [cytosol] | several | - | none (spontaneous) | -
FACOAL40It2pp: Fatty-acid--CoA ligase (isobutanoate transport via vectoral Co-A coupling) | ATP [cytosol] + Coenzyme A [cytosol] + H+ [periplasm] + Isobutyrate [periplasm] => AMP [cytosol] + H+ [cytosol] + Diphosphate [cytosol] + Isobutyryl-CoA [cytosol] | several | - | - | -
FE2Gabcpp: Iron (II) transport via ABC system (GTP) (periplasm) | GTP [cytosol] + H2O [cytosol] + Fe2+ [periplasm] => Fe2+ [cytosol] + GDP [cytosol] + H+ [cytosol] + Phosphate [cytosol] | several | - | WP_073151933.1 | -
FE3Gabcpp: Iron (III) transport via ABC system (GTP) (periplasm) | GTP [cytosol] + H2O [cytosol] + Fe3+ [periplasm] => Fe3+ [cytosol] + GDP [cytosol] + H+ [cytosol] + Phosphate [cytosol] | several | - | WP_073151933.1 | -
FORtppi: Formate transport via diffusion (cytoplasm to periplasm) | Formate [cytosol] => Formate [periplasm] | several | - | - | -
GALURt2rpp: D-galacturonate transport via proton symport, reversible (periplasm) | D-Galacturonate [periplasm] + H+ [periplasm] <=> D-Galacturonate [cytosol] + H+ [cytosol] | several | - | WP_073153011.1 | -
GLCptspp: D-glucose transport via PEP:Pyr PTS (periplasm) | Phosphoenolpyruvate [cytosol] + D-Glucose [periplasm] => D-Glucose 6-phosphate [cytosol] + Pyruvate [cytosol] | several | - | - | -
PYRt2rpp: Pyruvate reversible transport via proton symport (periplasm) | H+ [periplasm] + Pyruvate [periplasm] <=> H+ [cytosol] + Pyruvate [cytosol] | several | - | WP_073147751.1 | -
GLCURt2rpp: D-glucuronate transport via proton symport, reversible (periplasm) | D-Glucuronate [periplasm] + H+ [periplasm] <=> D-Glucuronate [cytosol] + H+ [cytosol] | several | - | WP_073153011.1 | -
GLUt2rpp: L-glutamate transport via proton symport, reversible (periplasm) | L-Glutamate [periplasm] + H+ [periplasm] <=> L-Glutamate [cytosol] + H+ [cytosol] | several | - | WP_073148122.1 | -
H2Otpp: H2O transport via diffusion (periplasm) | H2O [periplasm] <=> H2O [cytosol] | several | - | none (spontaneous) | -
INOSTt4pp: Na+/myo-inositol symporter (periplasm) | Myo-Inositol [periplasm] + Sodium [periplasm] => Myo-Inositol [cytosol] + Sodium [cytosol] | several | - | WP_073151553.1 | -
K2L4Aabcpp: KDO(2)-lipid IV A transport via ABC system (periplasm) | ATP [cytosol] + H2O [cytosol] + KDO(2)-lipid IV(A) [cytosol] => ADP [cytosol] + H+ [cytosol] + Phosphate [cytosol] + KDO(2)-lipid IV(A) [periplasm] | several | - | WP_073148608.1 | -
LALALGLUtpp: L-alanyl-L-glutamate transport in via proton symport (periplasm) | L-alanine-L-glutamate [periplasm] + H+ [periplasm] => L-alanine-L-glutamate [cytosol] + H+ [cytosol] | several | - | WP_073153556.1 | -
LCTSt3ipp: Lactose transport via proton aniport (periplasm) | Lactose [cytosol] + H+ [periplasm] => H+ [cytosol] + Lactose [periplasm] | several | - | WP_073149406.1 | -
LYSt3pp: L-lysine transport out via proton antiport (cytoplasm to periplasm) | L-Lysine [cytosol] + H+ [periplasm] => H+ [cytosol] + L-Lysine [periplasm] | several | - | WP_073152564.1 | -
MEOHtrpp: Methanol reversible transport via diffusion (periplasm) | Methanol [periplasm] <=> Methanol [cytosol] | several | - | none (spontaneous) | -
NO3t2pp: Nitrate transport in via proton symport (periplasm) | H+ [periplasm] + Nitrate [periplasm] => H+ [cytosol] + Nitrate [cytosol] | several | - | - | -
PA161abcpp: Phosphatidate transport via ABC system (n-C16:1, periplasm) | ATP [cytosol] + H2O [cytosol] + 1,2-dihexadec-9-enoyl-sn-glycerol 3-phosphate [cytosol] => ADP [cytosol] + H+ [cytosol] + Phosphate [cytosol] + 1,2-dihexadec-9-enoyl-sn-glycerol 3-phosphate [periplasm] | several | - | WP_073148608.1 or WP_073152144.1 | -
PA181abcpp: Phosphatidate transport via ABC system (n-C18:1, periplasm) | ATP [cytosol] + H2O [cytosol] + 1,2-dioctadec-11-enoyl-sn-glycerol 3-phosphate [cytosol] => ADP [cytosol] + H+ [cytosol] + Phosphate [cytosol] + 1,2-dioctadec-11-enoyl-sn-glycerol 3-phosphate [periplasm] | several | - | WP_073148608.1 or WP_073152144.1 | -
PE120abcpp: Phosphatidylethanolamine transport via ABC system (n-C12:0, periplasm) | ATP [cytosol] + H2O [cytosol] + Phosphatidylethanolamine (didodecanoyl, n-C12:0) [cytosol] => ADP [cytosol] + H+ [cytosol] + Phosphate [cytosol] + Phosphatidylethanolamine (didodecanoyl, n-C12:0) [periplasm] | several | - | WP_073147509.1 or WP_073148608.1 or WP_073152144.1 | -
PE140abcpp: Phosphatidylethanolamine transport via ABC system (n-C14:0, periplasm) | ATP [cytosol] + H2O [cytosol] + Phosphatidylethanolamine (ditetradecanoyl, n-C14:0) [cytosol] => ADP [cytosol] + H+ [cytosol] + Phosphate [cytosol] + Phosphatidylethanolamine (ditetradecanoyl, n-C14:0) [periplasm] | several | - | WP_073148608.1 or WP_073152144.1 | -
PE141abcpp: Phosphatidylethanolamine transport via ABC system (n-C14:1, periplasm) | ATP [cytosol] + H2O [cytosol] + Phosphatidylethanolamine (ditetradec-7-enoyl, n-C14:1) [cytosol] => ADP [cytosol] + H+ [cytosol] + Phosphate [cytosol] + Phosphatidylethanolamine (ditetradec-7-enoyl, n-C14:1) [periplasm] | several | - | WP_073148608.1 or WP_073152144.1 | -
PE160abcpp: Phosphatidylethanolamine transport via ABC system (n-C16:0, periplasm) | ATP [cytosol] + H2O [cytosol] + Phosphatidylethanolamine (dihexadecanoyl, n-C16:0) [cytosol] => ADP [cytosol] + H+ [cytosol] + Phosphate [cytosol] + Phosphatidylethanolamine (dihexadecanoyl, n-C16:0) [periplasm] | several | - | WP_073147509.1 or WP_073148608.1 or WP_073152144.1 | -
PE161abcpp: Phosphatidylethanolamine transport via ABC system (n-C16:1, periplasm) | ATP [cytosol] + H2O [cytosol] + Phosphatidylethanolamine (dihexadec-9enoyl, n-C16:1) [cytosol] => ADP [cytosol] + H+ [cytosol] + Phosphate [cytosol] + Phosphatidylethanolamine (dihexadec-9enoyl, n-C16:1) [periplasm] | several | - | WP_073147509.1 or WP_073148608.1 or WP_073152144.1 | -
PE180abcpp: Phosphatidylethanolamine transport via ABC system (n-C18:0, periplasm) | ATP [cytosol] + H2O [cytosol] + Phosphatidylethanolamine (dioctadecanoyl, n-C18:0) [cytosol] => ADP [cytosol] + H+ [cytosol] + Phosphate [cytosol] + Phosphatidylethanolamine (dioctadecanoyl, n-C18:0) [periplasm] | several | - | WP_073147509.1 or WP_073148608.1 or WP_073152144.1 | -
PE181abcpp: Phosphatidylethanolamine transport via ABC system (n-C18:1, periplasm) | ATP [cytosol] + H2O [cytosol] + Phosphatidylethanolamine (dioctadec-11-enoyl, n-C18:1) [cytosol] => ADP [cytosol] + H+ [cytosol] + Phosphate [cytosol] + Phosphatidylethanolamine (dioctadec-11-enoyl, n-C18:1) [periplasm] | several | - | WP_073147509.1 or WP_073148608.1 or WP_073152144.1 | -
PG120abcpp: Phosphatidylglycerol transport via ABC system (n-C12:0, periplasm) | ATP [cytosol] + H2O [cytosol] + Phosphatidylglycerol (didodecanoyl, n-C12:0) [cytosol] => ADP [cytosol] + H+ [cytosol] + Phosphate [cytosol] + Phosphatidylglycerol (didodecanoyl, n-C12:0) [periplasm] | several | - | WP_073148608.1 or WP_073152144.1 | -
PG140abcpp: Phosphatidylglycerol transport via ABC system (n-C14:0, periplasm) | ATP [cytosol] + H2O [cytosol] + Phosphatidylglycerol (ditetradecanoyl, n-C14:0) [cytosol] => ADP [cytosol] + H+ [cytosol] + Phosphate [cytosol] + Phosphatidylglycerol (ditetradecanoyl, n-C14:0) [periplasm] | several | - | WP_073148608.1 or WP_073152144.1 | -
PG141abcpp: Phosphatidylglycerol transport via ABC system (n-C14:1, periplasm) | ATP [cytosol] + H2O [cytosol] + Phosphatidylglycerol (ditetradec-7-enoyl, n-C14:1) [cytosol] => ADP [cytosol] + H+ [cytosol] + Phosphate [cytosol] + Phosphatidylglycerol (ditetradec-7-enoyl, n-C14:1) [periplasm] | several | - | WP_073148608.1 or WP_073152144.1 | -
PG160abcpp: Phosphatidylglycerol transport via ABC system (n-C16:0, periplasm) | ATP [cytosol] + H2O [cytosol] + Phosphatidylglycerol (dihexadecanoyl, n-C16:0) [cytosol] => ADP [cytosol] + H+ [cytosol] + Phosphate [cytosol] + Phosphatidylglycerol (dihexadecanoyl, n-C16:0) [periplasm] | several | - | WP_073148608.1 or WP_073152144.1 | -
PG180abcpp: Phosphatidylglycerol transport via ABC system (n-C18:0, periplasm) | ATP [cytosol] + H2O [cytosol] + Phosphatidylglycerol (dioctadecanoyl, n-C18:0) [cytosol] => ADP [cytosol] + H+ [cytosol] + Phosphate [cytosol] + Phosphatidylglycerol (dioctadecanoyl, n-C18:0) [periplasm] | several | - | WP_073148608.1 or WP_073152144.1 | -
PG181abcpp: Phosphatidylglycerol transport via ABC system (n-C18:1, periplasm) | ATP [cytosol] + H2O [cytosol] + Phosphatidylglycerol (dioctadec-11-enoyl, n-C18:1) [cytosol] => ADP [cytosol] + H+ [cytosol] + Phosphate [cytosol] + Phosphatidylglycerol (dioctadec-11-enoyl, n-C18:1) [periplasm] | several | - | WP_073148608.1 or WP_073152144.1 | -
PPAt2pp: H+/Propionate symporter (periplasm) | H+ [periplasm] + Propionate (n-C3:0) [periplasm] => H+ [cytosol] + Propionate (n-C3:0) [cytosol] | several | - | WP_073147751.1 | -
PPAt4pp: Na+/Propionate symporter (periplasm) | Sodium [periplasm] + Propionate (n-C3:0) [periplasm] => Sodium [cytosol] + Propionate (n-C3:0) [cytosol] | several | - | WP_073147751.1 | -
PROGLYabcpp: L-Prolinylglycine (Pro-Gly) transport via ABC system (periplasm) | ATP [cytosol] + H2O [cytosol] + L-Prolinylglycine [periplasm] => ADP [cytosol] + H+ [cytosol] + Phosphate [cytosol] + L-Prolinylglycine [cytosol] | several | - | - | -
PROt4pp: Na+/Proline-L symporter (periplasm) | Sodium [periplasm] + L-Proline [periplasm] => Sodium [cytosol] + L-Proline [cytosol] | several | - | WP_073151553.1 | -
PYRt4pp: Pyruvate transport via sodium symport | Sodium [periplasm] + Pyruvate [periplasm] => Sodium [cytosol] + Pyruvate [cytosol] | several | - | WP_073147751.1 | -
RIBabcpp: D-ribose transport via ABC system (periplasm) | ATP [cytosol] + H2O [cytosol] + D-Ribose [periplasm] => ADP [cytosol] + H+ [cytosol] + Phosphate [cytosol] + D-Ribose [cytosol] | several | 3.6.3.17 | WP_073148179.1 | -
TAURabcpp: Taurine transport via ABC system (periplasm) | ATP [cytosol] + H2O [cytosol] + Taurine [periplasm] => ADP [cytosol] + H+ [cytosol] + Phosphate [cytosol] + Taurine [cytosol] | several | 3.6.3.36 | - | -
TREptspp: Trehalose transport via PEP:Pyr PTS (periplasm) | Phosphoenolpyruvate [cytosol] + Trehalose [periplasm] => Pyruvate [cytosol] + Alpha,alpha'-Trehalose 6-phosphate [cytosol] | several | 2.7.1.69 | - | -
XYLt2pp: D-xylose transport in via proton symport (periplasm) | H+ [periplasm] + D-Xylose [periplasm] => H+ [cytosol] + D-Xylose [cytosol] | several | - | WP_073148827.1 | -
ASO4rt2rpp: Arsenate reversible transport via symport (periplasm) | H+ [periplasm] + Arsenate [periplasm] <=> Arsenate [cytosol] + H+ [cytosol] | several | - | - | -
ASO4t4pp: Arsenate transporter via sodium antiport (periplasm) | Arsenate [cytosol] + Sodium [periplasm] => Sodium [cytosol] + Arsenate [periplasm] | several | - | WP_073152178.1 | -
CYSabcpp: L-cysteine uptake via ABC system (periplasm) | ATP [cytosol] + H2O [cytosol] + L-Cysteine [periplasm] => ADP [cytosol] + L-Cysteine [cytosol] + H+ [cytosol] + Phosphate [cytosol] | several | 3.6.3.21 | - | -
CYStpp: L-cysteine export via facilitated transport | L-Cysteine [cytosol] => L-Cysteine [periplasm] | several | - | WP_073148906.1 | -
DARBt2rpp: D-arabinose transport via proton symport (periplasm) | H+ [periplasm] + D Arabinose [periplasm] => H+ [cytosol] + D Arabinose [cytosol] | several | - | - | -
DARBt3ipp: D-arabinose transport via proton antiport (periplasm) | H+ [periplasm] + D Arabinose [cytosol] => H+ [cytosol] + D Arabinose [periplasm] | several | - | WP_073147115.1 or WP_073149406.1 | -
INDOLEt2pp: Indole transport via proton symport, irreversible (periplasm) | H+ [cytosol] + Indole [cytosol] => H+ [periplasm] + Indole [periplasm] | several | - | WP_073149102.1 or WP_073151918.1 or (WP_073149104.1 and WP_073151918.1) | -
INDOLEt2rpp: Indole transport via proton symport, reversible (periplasm) | H+ [periplasm] + Indole [periplasm] <=> H+ [cytosol] + Indole [cytosol] | several | - | - | -
MELIBt2pp: Melibiose transport in via symport (periplasm) | H+ [periplasm] + Melibiose [periplasm] => H+ [cytosol] + Melibiose [cytosol] | several | - | - | -
MELIBt3ipp: Melibiose transport in via antiport (periplasm) | Melibiose [cytosol] + H+ [periplasm] => H+ [cytosol] + Melibiose [periplasm] | several | - | WP_073149406.1 | -
NH4t4pp: Ammonium transport out via K+ antiport (periplasm) | Potassium [cytosol] + Ammonium [periplasm] => Ammonium [cytosol] + Potassium [periplasm] | several | - | WP_073151303.1 | -
NI2t4pp: Nickel transport out via antiport (periplasm) | Nickel [cytosol] + H+ [periplasm] + Potassium [periplasm] => H+ [cytosol] + Potassium [cytosol] + Nickel [periplasm] | several | - | - | -

Genes: WP_073147751.1, WP_073153027.1, WP_073149406.1, WP_073152178.1, WP_073148122.1, WP_073148906.1, WP_073147115.1, WP_073151933.1, WP_073153011.1, WP_073149102.1, WP_073151918.1, WP_073149104.1, WP_073151553.1, WP_073148608.1, WP_073153556.1, WP_073152564.1, WP_073151303.1, WP_073152144.1, WP_073147509.1, WP_073148179.1, WP_073148827.1